# Cellular respiration > tricarboxylic acid cycle > isocitrate dehydrogenase heterodimer > regulatory component

Organism: Saccharum spontaneum
Source: MapMan bin assignment (PLAZA 5.0)

Genes assigned to this bin (2):
- Sspon.05G0008810-1A
- Sspon.05G0008810-3D

Identifier: 2.3.3.2
Parent bin: Cellular respiration > tricarboxylic acid cycle > isocitrate dehydrogenase heterodimer
